L-homocysteine biosynthesis in Paraburkholderia bannensis

Class: Amino-acid biosynthesis. Proteins placed by automatic annotation (unreviewed entries).

Sub-pathway: L-homocysteine from S-adenosyl-L-homocysteine
Step 1 of 1: adenosylhomocysteinase (EC 3.13.2.1). Genes: ahcY (F4827_000623, A0A7W9WR35)
  S-adenosyl-L-homocysteine + H2O = L-homocysteine + adenosine [RHEA:21708]
